RNA processing > RNA surveillance > exosome complex > EXO9 core complex > component RRP43
Chenopodium quinoa, MapMan bin assignment (PLAZA 5.0)

Identifier: 16.4.1.1.4
Parent bin: RNA processing > RNA surveillance > exosome complex > EXO9 core complex

Genes assigned to this bin (2):
- LOC110707284 (exosome complex component RRP43)
- AUR62024448
